Sphingolipid metabolism in Thamnophis sirtalis

Class: Lipid metabolism. Proteins placed by automatic annotation (unreviewed entries).

Member: sphingomyelin phosphodiesterase (EC 3.1.4.12). Genes: LOC106550249 (A0A6I9YH01)
  a sphingomyelin + H2O = phosphocholine + an N-acylsphing-4-enine + H(+) [RHEA:19253]
  N-(hexadecanoyl)-sphing-4-enine-1-phosphocholine + H2O = N-hexadecanoylsphing-4-enine + phosphocholine + H(+) [RHEA:45644]
Member: ceramidase (EC 3.5.1.23). Genes: ACER2 (A0A6I9XCB8), ACER3 (A0A6I9Y854)
  an N-acylsphing-4-enine + H2O = sphing-4-enine + a fatty acid [RHEA:20856]
  N-(9Z-octadecenoyl)-sphing-4-enine + H2O = sphing-4-enine + (9Z)-octadecenoate [RHEA:41299]
  an N-acylsphinganine + H2O = sphinganine + a fatty acid [RHEA:33551]
Member. Genes: CERS6 (A0A6I9Y4L5), LOC106544882 (A0A6I9Y8E0), CERS5 (A0A6I9Y8P3)
  sphinganine + octadecanoyl-CoA = N-(octadecanoyl)-sphinganine + CoA + H(+) [RHEA:36547]
Member. Genes: UGCG (A0A6I9YXJ6)
  N-(9Z-octadecenoyl)-sphing-4-enine + UDP-alpha-D-xylose = beta-D-xylosyl-(1<->1')-N-(9Z-octadecenoyl)-sphing-4-enine + UDP + H(+) [RHEA:70247]
  UDP-alpha-D-xylose + an N-acylsphing-4-enine = a beta-D-xylosyl-(1<->1')-N-acylsphing-4-enine + UDP + H(+) [RHEA:70243]
Other members. Genes: SPTSSB (A0A6I9XXM7), SPTSSA (A0A6I9YCW4)
